Organism: Lonicera japonica
Source: MapMan bin assignment (PLAZA 5.0)

Genes assigned to this bin (4):
Lj2A200T28, Lj8C240G7, Lj2A198T51, Lj2C200G6

MapMan bin: Secondary metabolism > terpenoids > mevalonate pathway > 3-hydroxy-3-methylglutaryl-CoA synthase
Identifier: 9.1.1.2
Parent bin: Secondary metabolism > terpenoids > mevalonate pathway
